Pathway: Phosphatidylinositol signaling system - Wolffia australiana
KEGG pathway wau04070
Organism: Wolffia australiana (Eukaryotes > Plants > Monocots > Alismatales)
Projected from a reference pathway through KEGG orthologs, so not all of it need apply to this organism.
Only part of this genome's gene assignments is listed here.
Class: Environmental Information Processing > Signal transduction

[Reactions]
- 1D-myo-Inositol 3-phosphate => myo-Inositol. 1D-myo-Inositol 3-phosphate + H2O <=> myo-Inositol + Orthophosphate (R01187, EC 3.1.3.25). Catalysed by inositol-phosphate phosphatase / L-galactose 1-phosphate phosphatase: VTC4 (144702050).
- Inositol 1-phosphate => myo-Inositol. Inositol 1-phosphate + H2O <=> myo-Inositol + Orthophosphate (R01185, EC 3.1.3.25). Catalysed by inositol-phosphate phosphatase / L-galactose 1-phosphate phosphatase: VTC4.
- 1-Phosphatidyl-D-myo-inositol => 1-Phosphatidyl-1D-myo-inositol 4-phosphate. ATP + 1-Phosphatidyl-D-myo-inositol <=> ADP + 1-Phosphatidyl-1D-myo-inositol 4-phosphate (R03361, EC 2.7.1.67). Catalysed by phosphatidylinositol 4-kinase B: LOC144704163 (144704163).
- 1D-myo-Inositol 1,4-bisphosphate => myo-Inositol 4-phosphate. 1D-myo-Inositol 1,3,4-trisphosphate + H2O <=> D-myo-Inositol 3,4-bisphosphate + Orthophosphate (R03427, EC 3.1.3.57). Catalysed by 3'(2'), 5'-bisphosphate nucleotidase / inositol polyphosphate 1-phosphatase: LOC144716169 (144716169).
- myo-Inositol 4-phosphate => myo-Inositol. myo-Inositol 4-phosphate + H2O <=> myo-Inositol + Orthophosphate (R01186, EC 3.1.3.25). Catalysed by inositol-phosphate phosphatase / L-galactose 1-phosphate phosphatase: VTC4.
- 1D-myo-Inositol 1,3,4-trisphosphate => D-myo-Inositol 3,4-bisphosphate. 1D-myo-Inositol 1,4-bisphosphate + H2O <=> myo-Inositol 4-phosphate + Orthophosphate (R03393, EC 3.1.3.57). Catalysed by 3'(2'), 5'-bisphosphate nucleotidase / inositol polyphosphate 1-phosphatase: LOC144716169.
- 1D-myo-Inositol 1,3,4-trisphosphate => 1D-myo-Inositol 1,3,4,6-tetrakisphosphate. ATP + 1D-myo-Inositol 1,3,4-trisphosphate <=> ADP + 1D-myo-Inositol 1,3,4,6-tetrakisphosphate (R03429, EC 2.7.1.159). Catalysed by inositol-1,3,4-trisphosphate 5/6-kinase / inositol-tetrakisphosphate 1-kinase: LOC144707358 (144707358), LOC144710417 (144710417), LOC144711976 (144711976).
- 1-Phosphatidyl-D-myo-inositol => 1-Phosphatidyl-1D-myo-inositol 3-phosphate. ATP + 1-Phosphatidyl-D-myo-inositol <=> ADP + 1-Phosphatidyl-1D-myo-inositol 3-phosphate (R03362, EC 2.7.1.137). Catalysed by phosphatidylinositol 3-kinase: VPS34 (144703168).
- 1-Phosphatidyl-1D-myo-inositol 4-phosphate => 1-Phosphatidyl-D-myo-inositol. 1-Phosphatidyl-1D-myo-inositol 4-phosphate + H2O <=> 1-Phosphatidyl-D-myo-inositol + Orthophosphate (R11680, EC 3.1.3.-). Catalysed by phosphatidylinositol 4-phosphatase: SAC8 (144706128), LOC144716988 (144716988).

[Other genes on the map]
- LOC144706875 (144706875): calmodulin [K02183]
- CAM3 (144708784): calmodulin [K02183]
- LOC144715503 (144715503): calmodulin [K02183]
